A KEGG organism pathway
Organism: Corynebacterium lactis (Prokaryotes > Bacteria > Actinomycetota > Corynebacterium)
Genes are placed on KEGG's reference pathway by orthology. The organism may not use every step.

Reactions
* L-Alanine <=> D-Alanine (R00401, EC 5.1.1.1). Catalysed by alanine racemase: CLAC_02295.
* D-Alanine => D-Alanyl-D-alanine. ATP + 2 D-Alanine <=> ADP + Orthophosphate + D-Alanyl-D-alanine (R01150, EC 6.3.2.4). Catalysed by D-alanine-D-alanine ligase: CLAC_05000.
* D-Glutamine => D-Glutamate. D-Glutamine + H2O <=> D-Glutamate + Ammonia (R01579, EC 3.5.1.2). Catalysed by glutaminase: CLAC_08720; phosphoribosylformylglycinamidine synthase subunit PurQ / glutaminase: CLAC_10335.
* D-Glutamate => UDP-N-acetylmuramoyl-L-alanyl-D-glutamate. ATP + UDP-N-acetylmuramoyl-L-alanine + D-Glutamate <=> ADP + Orthophosphate + UDP-N-acetylmuramoyl-L-alanyl-D-glutamate (R02783, EC 6.3.2.9). Catalysed by UDP-N-acetylmuramoylalanine--D-glutamate ligase: CLAC_07870.
* L-Glutamate <=> D-Glutamate (R00260, EC 5.1.1.3). Catalysed by glutamate racemase: CLAC_03130.
* LL-2,6-Diaminoheptanedioate <=> meso-2,6-Diaminoheptanedioate (R02735, EC 5.1.1.7). Catalysed by diaminopimelate epimerase: CLAC_05515.
* meso-2,6-Diaminoheptanedioate => L-Lysine. meso-2,6-Diaminoheptanedioate <=> L-Lysine + CO2 (R00451, EC 4.1.1.20). Catalysed by diaminopimelate decarboxylase: CLAC_04515.

This pathway is D-Amino acid metabolism - Corynebacterium lactis.
KEGG pathway clw00470
Class: Metabolism > Metabolism of other amino acids
